Pathway: Fructose and mannose metabolism - Methyloraptor flagellatus
KEGG pathway mflg00051
Organism: Methyloraptor flagellatus (Prokaryotes > Bacteria > Alphaproteobacteria > Methyloraptor)
Genes are placed on KEGG's reference pathway by orthology. The organism may not use every step.
Only part of this genome's gene assignments is listed here.
Class: Metabolism > Carbohydrate metabolism

## Reactions
* D-Mannose 6-phosphate <=> D-Mannose 1-phosphate (R01818, EC 5.4.2.8). Catalysed by phosphomannomutase / phosphoglucomutase: ABS361_20530.
* D-Fructose 1,6-bisphosphate => D-Fructose 6-phosphate. D-Fructose 1,6-bisphosphate + H2O <=> D-Fructose 6-phosphate + Orthophosphate (R00762, EC 3.1.3.11). Catalysed by fructose-1,6-bisphosphatase II / sedoheptulose-1,7-bisphosphatase: glpX (ABS361_08930).
* D-Fructose 1,6-bisphosphate <=> D-Glyceraldehyde 3-phosphate. D-Fructose 1,6-bisphosphate <=> Glycerone phosphate + D-Glyceraldehyde 3-phosphate (R01068, EC 4.1.2.13). Catalysed by fructose-bisphosphate aldolase, class II: fba (ABS361_11735).
* D-Glyceraldehyde 3-phosphate <=> Glycerone phosphate (R01015, EC 5.3.1.1). Catalysed by triosephosphate isomerase (TIM): tpiA (ABS361_08465).
* D-Fructose 1-phosphate <=> Glycerone phosphate + D-Glyceraldehyde (R02568, EC 4.1.2.13). Catalysed by fructose-bisphosphate aldolase, class II: fba.
* L-Rhamnonate => 2-Dehydro-3-deoxy-L-rhamnonate. L-Rhamnonate <=> 2-Dehydro-3-deoxy-L-rhamnonate + H2O (R03774, EC 4.2.1.90). Catalysed by L-rhamnonate dehydratase: rhmD (ABS361_06405).
* 2-Dehydro-3-deoxy-L-rhamnonate => 2,4-Diketo-3-deoxy-L-fuconate. 2-Dehydro-3-deoxy-L-rhamnonate + NAD+ <=> 2,4-Diketo-3-deoxy-L-fuconate + NADH + H+ (R11339, EC 1.1.1.401). Catalysed by 2-dehydro-3-deoxy-L-rhamnonate dehydrogenase (NAD+): ABS361_06395.
* alpha-D-Glucose <=> D-Fructose (R00878, EC 5.3.1.5). Catalysed by xylose isomerase: xylA (ABS361_15140).
* D-Sorbitol => Sorbitol 6-phosphate. Protein N(pi)-phospho-L-histidine + D-Sorbitol <=> Protein histidine + Sorbitol 6-phosphate (R05820, EC 2.7.1.198). Catalysed by glucitol/sorbitol PTS system EIIB component: ABS361_16340.

## Modules complete in this genome
* GDP-Man biosynthesis, Fru-6P => GDP-Man (M01000)
